Pathway: Sulfur metabolism - Kroppenstedtia eburnea
KEGG pathway keb00920
Organism: Kroppenstedtia eburnea (Prokaryotes > Bacteria > Bacilli > Kroppenstedtia)
Genes are placed on KEGG's reference pathway by orthology. The organism may not use every step.
Class: Metabolism > Energy metabolism

Sulfur is an essential element for life and the metabolism of organic sulfur compounds plays an important role in the global sulfur cycle. Sulfur occurs in various oxidation states ranging from +6 in sulfate to -2 in sulfide (H2S). Sulfate reduction can occur in both an energy consuming assimilatory pathway and an energy producing dissimilatory pathway. The assimilatory pathway, which is found in a wide range of organisms, produces reduced sulfur compounds for the biosynthesis of S-containing amino acids and does not lead to direct excretion of sulfide. In the dissimilatory pathway, which is restricted to obligatory anaerobic bacterial and archaeal lineages, sulfate (or sulfur) is the terminal electron acceptor of the respiratory chain producing large quantities of inorganic sulfide. Both pathways start from the activation of sulfate by reaction with ATP to form adenylyl sulfate (APS). In the assimilatory pathway APS is converted to 3'-phosphoadenylyl sulfate (PAPS) and then reduced to sulfite, and sulfite is further reduced to sulfide by the assimilatory sulfite reductase. In the dissimilatory pathway APS is directly reduced to sulfite, and sulfite is further reduced to sulfide by the dissimilatory sulfite reductase. The capacity for oxidation of sulfur is quite widespread among bacteria and archaea, comprising phototrophs and chemolithoautotrophs. The SOX (sulfur-oxidation) system is a well-known sulfur oxidation pathway and is found in both photosynthetic and non-photosynthetic sulfur-oxidizing bacteria. Green sulfur bacteria and purple sulfur bacteria carry out anoxygenic photosynthesis with reduced sulfur compounds such as sulfide and elemental sulfur, as well as thiosulfate (in some species with the SOX system), as the electron donor for photoautotrophic growth. In some chemolithoautotrophic sulfur oxidizers (such as Thiobacillus denitrificans), it has been suggested that dissimilatory sulfur reduction enzymes operate in the reverse direction, forming a sulfur oxidation pathway from sulfite to APS and then to sulfate.

Cysteine biosynthesis, serine => cysteine (module M00021, complete in this genome):
Step 1: L-Serine => O-Acetyl-L-serine. L-Serine + Acetyl-CoA <=> O-Acetyl-L-serine + CoA (R00586, EC 2.3.1.30). Catalysed by serine O-acetyltransferase: cysE (GXN75_01165).
Step 2: O-Acetyl-L-serine + Hydrogen sulfide => L-Cysteine. O-Acetyl-L-serine + Hydrogen sulfide <=> L-Cysteine + Acetate (R00897, EC 2.5.1.47). Catalysed by cysteine synthase: cysK (GXN75_00790), cysK (GXN75_11260).

Assimilatory sulfate reduction, sulfate => H2S (module M00176, partly present):
Step 1: Sulfate <=> Adenylyl sulfate. ATP + Sulfate <=> Diphosphate + Adenylyl sulfate (R00529, EC 2.7.7.4). Catalysed by sulfate adenylyltransferase: sat (GXN75_06210), sat (GXN75_14755).
Step 2: Adenylyl sulfate => 3'-Phosphoadenylyl sulfate. ATP + Adenylyl sulfate <=> ADP + 3'-Phosphoadenylyl sulfate (R00509, EC 2.7.1.25). Catalysed by adenylylsulfate kinase: GXN75_04960, cysC (GXN75_06215), GXN75_16300.
Step 3: 3'-Phosphoadenylyl sulfate => Sulfite. Thioredoxin + 3'-Phosphoadenylyl sulfate <=> Thioredoxin disulfide + Sulfite + Adenosine 3',5'-bisphosphate (R02021, EC 1.8.4.8). Catalysed by phosphoadenosine phosphosulfate reductase: GXN75_06200, GXN75_14760.
Step 4: Sulfite <=> Hydrogen sulfide. Reaction R00858 or R00859. No gene is listed for this step.

Further reactions:
* 3'-Phosphoadenylyl sulfate => Adenylyl sulfate. 3'-Phosphoadenylyl sulfate + H2O <=> Adenylyl sulfate + Orthophosphate (R00508, EC 3.1.3.7). Catalysed by bifunctional oligoribonuclease and PAP phosphatase NrnA: GXN75_09605.
* O-Succinyl-L-homoserine + Hydrogen sulfide => Succinate + L-Homocysteine. O-Succinyl-L-homoserine + Hydrogen sulfide <=> L-Homocysteine + Succinate (R01288, EC 2.5.1.48). Catalysed by cystathionine gamma-synthase: GXN75_12645, GXN75_13260.
* L-Homocysteine => Hydrogen sulfide. L-Homocysteine + H2O <=> Hydrogen sulfide + Ammonia + 2-Oxobutanoate (R01283, EC 4.4.1.2). Catalysed by cystathionine gamma-lyase / homocysteine desulfhydrase: GXN75_04830.
* Thiosulfate => Sulfite. Thiosulfate + Cyanide ion <=> Sulfite + Thiocyanate (R01931, EC 2.8.1.1). Catalysed by thiosulfate/3-mercaptopyruvate sulfurtransferase: GXN75_03795.
* L-Homoserine => O-Succinyl-L-homoserine. Succinyl-CoA + L-Homoserine <=> CoA + O-Succinyl-L-homoserine (R01777, EC 2.3.1.46). Catalysed by homoserine O-acetyltransferase/O-succinyltransferase: GXN75_06935.

Other genes on the map:
* GXN75_05765: ATP-binding cassette domain-containing protein [K15555; EC 7.6.2.14]

Modules complete in this genome:
* Cysteine biosynthesis, serine => cysteine (M00021)
